# Vitamin B6 metabolism - Lepeophtheirus salmonis (salmon louse)
KEGG pathway lsm00750
Organism: Lepeophtheirus salmonis (salmon louse) (Eukaryotes > Animals > other Arthropods > Crustaceans)
Projected from a reference pathway through KEGG orthologs, so not all of it need apply to this organism.
Class: Metabolism > Metabolism of cofactors and vitamins

Reactions:
  Pyridoxine phosphate => Pyridoxal phosphate. Pyridoxine phosphate + Oxygen <=> Hydrogen peroxide + Pyridoxal phosphate (R00278, EC 1.4.3.5). Catalysed by pyridoxamine 5'-phosphate oxidase: 121121528.
  D-Ribose 5-phosphate + D-Glyceraldehyde 3-phosphate + L-Glutamine => Pyridoxal phosphate. D-Ribose 5-phosphate + D-Glyceraldehyde 3-phosphate + L-Glutamine <=> Pyridoxal phosphate + L-Glutamate + 3 H2O + Orthophosphate (R10089, EC 4.3.3.6). Catalysed by pyridoxal 5'-phosphate synthase pdxS subunit: 121119673; pyridoxal 5'-phosphate synthase pdxT subunit: 121119674.
  Pyridoxal => Pyridoxal phosphate. ATP + Pyridoxal <=> ADP + Pyridoxal phosphate (R00174, EC 2.7.1.35). Catalysed by pyridoxine kinase: Pdxk (121118774).
  Pyridoxal phosphate => Pyridoxal. Pyridoxal phosphate + H2O <=> Pyridoxal + Orthophosphate (R00173, EC 3.1.3.74). Catalysed by pyridoxal phosphate phosphatase PHOSPHO2: 121122288.
  Pyridoxine <=> Pyridoxal. Pyridoxine + Oxygen <=> Pyridoxal + Hydrogen peroxide (R01711, EC 1.4.3.5). Catalysed by pyridoxamine 5'-phosphate oxidase: 121121528.
  Pyridoxine => Pyridoxine phosphate. ATP + Pyridoxine <=> ADP + Pyridoxine phosphate (R01909, EC 2.7.1.35). Catalysed by pyridoxine kinase: Pdxk.
  Pyridoxine phosphate => Pyridoxine. Pyridoxine + Orthophosphate <=> Pyridoxine phosphate + H2O (R01911, EC 3.1.3.74). Catalysed by pyridoxal phosphate phosphatase PHOSPHO2: 121122288.
  Pyridoxamine phosphate => Pyridoxal phosphate. Pyridoxamine phosphate + H2O + Oxygen <=> Pyridoxal phosphate + Ammonia + Hydrogen peroxide (R00277, EC 1.4.3.5). Catalysed by pyridoxamine 5'-phosphate oxidase: 121121528.
  Pyridoxamine <=> Pyridoxal. Pyridoxamine + H2O + Oxygen <=> Pyridoxal + Ammonia + Hydrogen peroxide (R01710, EC 1.4.3.5). Catalysed by pyridoxamine 5'-phosphate oxidase: 121121528.
  Pyridoxamine => Pyridoxamine phosphate. ATP + Pyridoxamine <=> ADP + Pyridoxamine phosphate (R02493, EC 2.7.1.35). Catalysed by pyridoxine kinase: Pdxk.
  Pyridoxamine phosphate => Pyridoxamine. Pyridoxamine + Orthophosphate <=> Pyridoxamine phosphate + H2O (R02494, EC 3.1.3.74). Catalysed by pyridoxal phosphate phosphatase PHOSPHO2: 121122288.

Modules complete in this genome:
  Pyridoxal phosphate biosynthesis, R5P + glyceraldehyde-3P + glutamine => pyridoxal-P (M00916)
